Diglucosyl-diacylglycerol biosynthesis in Bacillus spizizenii TU-B-10

Class: Glycolipid metabolism. Proteins placed by automatic annotation (unreviewed entries).

Member: diglucosyl diacylglycerol synthase (1,6-linking) (EC 2.4.1.315). Genes: ugtP (GYO_2415, G4NSH4)
  a 1,2-diacyl-sn-glycerol + UDP-alpha-D-glucose = a 1,2-diacyl-3-O-(beta-D-glucopyranosyl)-sn-glycerol + UDP + H(+) [RHEA:17285]
  a 1,2-diacyl-3-O-(beta-D-glucopyranosyl)-sn-glycerol + UDP-alpha-D-glucose = a 1,2-diacyl-3-O-(beta-D-Glc-(1->6)-beta-D-Glc)-sn-glycerol + UDP + H(+) [RHEA:39031]
  a 1,2-diacyl-3-O-(beta-D-Glc-(1->6)-beta-D-Glc)-sn-glycerol + UDP-alpha-D-glucose = a 1,2-diacyl-3-O-(beta-D-Glc-(1->6)-beta-D-Glc-(1->6)-beta-D-Glc)-sn-glycerol + UDP + H(+) [RHEA:39027]
